A KEGG organism pathway
Organism: Plasmodium reichenowi (Eukaryotes > Protists > Alveolates > Apicomplexans)
Genes are placed on KEGG's reference pathway by orthology. The organism may not use every step.

[Reactions]
D-Glucose 1-phosphate <=> D-Glucose 6-phosphate (R08639, EC 5.4.2.2). Catalysed by phosphoglucomutase: PRSY57_1011900.
D-Glucose => D-Glucose 6-phosphate. ATP + D-Glucose <=> ADP + D-Glucose 6-phosphate (R00299, EC 2.7.1.1). Catalysed by hexokinase: PRSY57_0622400.
D-Glucose 6-phosphate <=> D-Fructose 6-phosphate (R00771, EC 5.3.1.9). Catalysed by glucose-6-phosphate isomerase: PRSY57_1435300.
D-Fructose => D-Fructose 6-phosphate. ATP + D-Fructose <=> ADP + D-Fructose 6-phosphate (R00760, EC 2.7.1.1). Catalysed by hexokinase: PRSY57_0622400.

Name of this pathway: Starch and sucrose metabolism - Plasmodium reichenowi
KEGG pathway prei00500
Class: Metabolism > Carbohydrate metabolism
